# UNC5B
Organism: Homo sapiens
Evidence: text mining, prediction, high-throughput screens or automatic expansion of pathway diagrams; not curated as such by hand
Identifier: Q8IZJ1
Protein name: Netrin receptor UNC5B

Text-mined or predicted regulation:
TP53 (Cellular tumor antigen p53) induces transcription of UNC5B [GEREDB, RegNetwork, TRED, DoRothEA confidence D; PMID 15818407]
Transcription factors without a cited paper, each regulates transcription of UNC5B: ATF4, PBX2, TWIST1, ZNF83 [ReMap, DoRothEA confidence D]; CTCF [ENCODE-proximal, PAZAR, DoRothEA confidence D]; EGR1, FOS, FOXA1, FOXP1, GATA2, GATA3, PRDM14, SOX2, STAT1, TFAP2C, ZNF263 [PAZAR, DoRothEA confidence D]; HNF4A [HOCOMOCO, JASPAR, PAZAR, DoRothEA confidence C]